# Integrated stress response (ISR) signaling pathway - Hymenobacter busanensis
KEGG pathway hbn04156
Organism: Hymenobacter busanensis (Prokaryotes > Bacteria > Bacteroidota > Hymenobacter)
Derived from the reference map by orthology, which does not show that the pathway is active here.
Only part of this genome's gene assignments is listed here.
Class: Cellular Processes > Cell growth and death

[Genes]
- dnaK (GUY19_07845): molecular chaperone DnaK [K04043]
- groL (GUY19_02595): chaperonin GroEL [K04077; EC 5.6.1.7]
- htpG (GUY19_15450): molecular chaperone HtpG [K04079]
